Peroxisome - Kwoniella dendrophila
KEGG pathway kep04146
Organism: Kwoniella dendrophila (Eukaryotes > Fungi > Basidiomycetes > Tremellomycetes)
Genes are placed on KEGG's reference pathway by orthology. The organism may not use every step.
Class: Cellular Processes > Transport and catabolism

Interactions and regulation (reference wiring, genes placed by orthology):
- L201_003764 is linked to L201_006531 (relation type not given).
- L201_005129 is linked to L201_000418/L201_006932 (relation type not given).
- L201_000418/L201_006932 is linked to L201_007469 (relation type not given).
- L201_001215 is linked to L201_007469 (relation type not given).

Genes:
- L201_004801 (91095471): isocitrate dehydrogenase [K00031; EC 1.1.1.42]
- L201_005272 (91095942): acyl-CoA oxidase [K00232; EC 1.3.3.6]
- L201_005250 (91095920): D-amino-acid oxidase [K00273; EC 1.4.3.3]
- L201_006012 (91096682): D-amino-acid oxidase [K00273; EC 1.4.3.3]
- L201_008083 (91098751): D-amino-acid oxidase [K00273; EC 1.4.3.3]
- L201_000531 (91091203): sarcosine oxidase / L-pipecolate oxidase [K00306; EC 1.5.3.1, 1.5.3.7]
- L201_002343 (91093015): sarcosine oxidase / L-pipecolate oxidase [K00306; EC 1.5.3.1, 1.5.3.7]
- L201_003761 (91094431): sarcosine oxidase / L-pipecolate oxidase [K00306; EC 1.5.3.1, 1.5.3.7]
- L201_003824 (91094494): sarcosine oxidase / L-pipecolate oxidase [K00306; EC 1.5.3.1, 1.5.3.7]
- L201_003826 (91094496): sarcosine oxidase / L-pipecolate oxidase [K00306; EC 1.5.3.1, 1.5.3.7]
- L201_003848 (91094518): sarcosine oxidase / L-pipecolate oxidase [K00306; EC 1.5.3.1, 1.5.3.7]
- L201_004065 (91094735): sarcosine oxidase / L-pipecolate oxidase [K00306; EC 1.5.3.1, 1.5.3.7]
- L201_004533 (91095203): sarcosine oxidase / L-pipecolate oxidase [K00306; EC 1.5.3.1, 1.5.3.7]
- L201_002231 (91092903): carnitine O-acetyltransferase [K00624; EC 2.3.1.7]
- L201_005178 (91095848): carnitine O-acetyltransferase [K00624; EC 2.3.1.7]
- L201_007854 (91098522): carnitine O-acetyltransferase [K00624; EC 2.3.1.7]
- L201_003959 (91094629): alanine-glyoxylate transaminase / serine-glyoxylate transaminase / serine-pyruvate transaminase [K00830; EC 2.6.1.44, 2.6.1.45, 2.6.1.51]
- L201_003105 (91093776): hydroxymethylglutaryl-CoA lyase [K01640; EC 4.1.3.4]
- L201_001043 (91091715): long-chain-fatty-acid---CoA ligase [K01897; EC 6.2.1.3]
- L201_003098 (91093769): long-chain-fatty-acid---CoA ligase [K01897; EC 6.2.1.3]
- L201_003956 (91094626): long-chain-fatty-acid---CoA ligase [K01897; EC 6.2.1.3]
- L201_005431 (91096101): NAD+ diphosphatase [K03426; EC 3.6.1.22]
- L201_002552 (91093224): catalase [K03781; EC 1.11.1.6]
- L201_003126 (91093797): catalase [K03781; EC 1.11.1.6]
- L201_004623 (91095293): catalase [K03781; EC 1.11.1.6]
- L201_006807 (91097476): superoxide dismutase, Fe-Mn family [K04564; EC 1.15.1.1]
- L201_002010 (91092682): superoxide dismutase, Cu-Zn family [K04565; EC 1.15.1.1]
- L201_004277 (91094947): peroxin-2 [K06664; EC 2.3.2.27, 2.3.2.36]
- L201_005105 (91095775): acetyl-CoA acyltransferase 1 [K07513; EC 2.3.1.16]
- L201_006586 (91097255): 2,4-dienoyl-CoA reductase [(3E)-enoyl-CoA-producing], peroxisomal [K13237; EC 1.3.1.124]
- L201_005755 (91096425): peroxin-16 [K13335]
- L201_002893 (91093564): peroxin-3 [K13336]
- L201_003644 (91094314): peroxin-19 [K13337]
- L201_003764 (91094434): peroxin-1 [K13338; EC 3.6.4.-]
- L201_006531 (91097200): peroxin-6 [K13339; EC 3.6.4.-]
- L201_005129 (91095799): peroxin-7 [K13341]
- L201_000418 (91091090): peroxin-5 [K13342]
- L201_006932 (91097601): peroxin-5 [K13342]
- L201_007469 (91098137): peroxin-14 [K13343]
- L201_001215 (91091887): peroxin-13 [K13344]
- L201_007616 (91098284): peroxin-12 [K13345]
- L201_002422 (91093094): peroxin-10 [K13346; EC 2.3.2.27]
- L201_006729 (91097398): protein Mpv17 [K13348]
- L201_007146 (91097815): protein Mpv17 [K13348]
- L201_007590 (91098258): protein Mpv17 [K13348]
- L201_003972 (91094642): peroxisomal membrane protein 4 [K13350]
- L201_004308 (91094978): peroxin-11B [K13352]
- L201_001615 (91092287): solute carrier family 25 (peroxisomal adenine nucleotide transporter), member 17 [K13354]
- L201_004083 (91094753): solute carrier family 25 (peroxisomal adenine nucleotide transporter), member 17 [K13354]
- L201_004593 (91095263): solute carrier family 25 (peroxisomal adenine nucleotide transporter), member 17 [K13354]
